L-homocysteine biosynthesis in Penicillium roqueforti FM164

Class: Amino-acid biosynthesis. Proteins placed by automatic annotation (unreviewed entries).

Sub-pathway: L-homocysteine from S-adenosyl-L-homocysteine
Step 1 of 1: adenosylhomocysteinase (EC 3.13.2.1). Genes: SAH1 (PROQFM164_S02g000452, W6Q194)
  S-adenosyl-L-homocysteine + H2O = L-homocysteine + adenosine [RHEA:21708]
